Pathway: Biosynthesis of unsaturated fatty acids - Epinephelus lanceolatus (giant grouper)
KEGG pathway ely01040
Organism: Epinephelus lanceolatus (giant grouper) (Eukaryotes > Animals > Fishes > other Teleostei)
Projected from a reference pathway through KEGG orthologs, so not all of it need apply to this organism.
Class: Metabolism > Lipid metabolism

## beta-Oxidation, peroxisome, VLCFA (module M00861, complete in this genome)
Step 1: (6Z,9Z,12Z,15Z,18Z,21Z)-Tetracosahexaenoyl-CoA => (2E,6Z,9Z,12Z,15Z,18Z,21Z)-Tetracosaheptaenoyl-CoA. (6Z,9Z,12Z,15Z,18Z,21Z)-Tetracosahexaenoyl-CoA + Oxygen <=> (2E,6Z,9Z,12Z,15Z,18Z,21Z)-Tetracosaheptaenoyl-CoA + Hydrogen peroxide (R07934, EC 1.3.3.6). Catalysed by acyl-CoA oxidase: acox3 (117245658), acox1 (117254839).
Step 2: (2E,6Z,9Z,12Z,15Z,18Z,21Z)-Tetracosaheptaenoyl-CoA => (3R,6Z,9Z,12Z,15Z,18Z,21Z)-3-Hydroxytetracosahexaenoyl-CoA. (3R,6Z,9Z,12Z,15Z,18Z,21Z)-3-Hydroxytetracosahexaenoyl-CoA <=> (2E,6Z,9Z,12Z,15Z,18Z,21Z)-Tetracosaheptaenoyl-CoA + H2O (R07935, EC 4.2.1.119). Catalysed by (3R)-3-hydroxyacyl-CoA dehydrogenase / 3a,7a,12a-trihydroxy-5b-cholest-24-enoyl-CoA hydratase / enoyl-CoA hydratase 2: hsd17b4 (117252434).
Step 3: (3R,6Z,9Z,12Z,15Z,18Z,21Z)-3-Hydroxytetracosahexaenoyl-CoA => (6Z,9Z,12Z,15Z,18Z,21Z)-3-Oxotetracosahexaenoyl-CoA. (3R,6Z,9Z,12Z,15Z,18Z,21Z)-3-Hydroxytetracosahexaenoyl-CoA + NAD+ <=> (6Z,9Z,12Z,15Z,18Z,21Z)-3-Oxotetracosahexaenoyl-CoA + NADH + H+ (R07936, EC 1.1.1.-). Catalysed by (3R)-3-hydroxyacyl-CoA dehydrogenase / 3a,7a,12a-trihydroxy-5b-cholest-24-enoyl-CoA hydratase / enoyl-CoA hydratase 2: hsd17b4.
Step 4: (6Z,9Z,12Z,15Z,18Z,21Z)-3-Oxotetracosahexaenoyl-CoA => (4Z,7Z,10Z,13Z,16Z,19Z)-Docosahexaenoyl-CoA. (4Z,7Z,10Z,13Z,16Z,19Z)-Docosahexaenoyl-CoA + Acetyl-CoA <=> CoA + (6Z,9Z,12Z,15Z,18Z,21Z)-3-Oxotetracosahexaenoyl-CoA (R07937, EC 2.3.1.16, 2.3.1.176). Catalysed by acetyl-CoA acyltransferase 1: acaa1 (117255232); sterol carrier protein 2: scp2a (117272207).
Step 5: New starting compound: (6Z,9Z,12Z,15Z,18Z)-Tetracosapentaenoyl-CoA => (2E,6Z,9Z,12Z,15Z,18Z)-Tetracosahexaenoyl-CoA. (6Z,9Z,12Z,15Z,18Z)-Tetracosapentaenoyl-CoA + Oxygen <=> (2E,6Z,9Z,12Z,15Z,18Z)-Tetracosahexaenoyl-CoA + Hydrogen peroxide (R07950, EC 1.3.3.6). Catalysed by acyl-CoA oxidase: acox3, acox1.
Step 6: (2E,6Z,9Z,12Z,15Z,18Z)-Tetracosahexaenoyl-CoA => (3R,6Z,9Z,12Z,15Z,18Z)-3-Hydroxytetracosapentaenoyl-CoA. (3R,6Z,9Z,12Z,15Z,18Z)-3-Hydroxytetracosapentaenoyl-CoA <=> (2E,6Z,9Z,12Z,15Z,18Z)-Tetracosahexaenoyl-CoA + H2O (R07951, EC 4.2.1.119). Catalysed by (3R)-3-hydroxyacyl-CoA dehydrogenase / 3a,7a,12a-trihydroxy-5b-cholest-24-enoyl-CoA hydratase / enoyl-CoA hydratase 2: hsd17b4.
Step 7: (3R,6Z,9Z,12Z,15Z,18Z)-3-Hydroxytetracosapentaenoyl-CoA => (6Z,9Z,12Z,15Z,18Z)-3-Oxotetracosapentaenoyl-CoA. (3R,6Z,9Z,12Z,15Z,18Z)-3-Hydroxytetracosapentaenoyl-CoA + NAD+ <=> (6Z,9Z,12Z,15Z,18Z)-3-Oxotetracosapentaenoyl-CoA + NADH + H+ (R07952, EC 1.1.1.-). Catalysed by (3R)-3-hydroxyacyl-CoA dehydrogenase / 3a,7a,12a-trihydroxy-5b-cholest-24-enoyl-CoA hydratase / enoyl-CoA hydratase 2: hsd17b4.
Step 8: (6Z,9Z,12Z,15Z,18Z)-3-Oxotetracosapentaenoyl-CoA => (4Z,7Z,10Z,13Z,16Z)-Docosapentaenoyl-CoA. (4Z,7Z,10Z,13Z,16Z)-Docosapentaenoyl-CoA + Acetyl-CoA <=> CoA + (6Z,9Z,12Z,15Z,18Z)-3-Oxotetracosapentaenoyl-CoA (R07953, EC 2.3.1.16, 2.3.1.176). Catalysed by acetyl-CoA acyltransferase 1: acaa1; sterol carrier protein 2: scp2a.

## Further reactions
(4Z,7Z,10Z,13Z,16Z,19Z)-Docosahexaenoyl-CoA => (4Z,7Z,10Z,13Z,16Z,19Z)-Docosahexaenoic acid. (4Z,7Z,10Z,13Z,16Z,19Z)-Docosahexaenoyl-CoA + H2O <=> CoA + (4Z,7Z,10Z,13Z,16Z,19Z)-Docosahexaenoic acid (R08180, EC 3.1.2.2). Catalysed by acyl-coenzyme A thioesterase 1/2/4: 117262042, 117262043, acot20 (117271272), 117271645.
Palmitoyl-CoA => Hexadecanoic acid. Palmitoyl-CoA + H2O <=> CoA + Hexadecanoic acid (R01274, EC 3.1.2.2). Catalysed by acyl-coenzyme A thioesterase 1/2/4: 117262042, 117262043, acot20, 117271645; acyl-coenzyme A thioesterase 7: acot7 (117265632).
3-Oxostearoyl-CoA + NADPH + H+ => NADP+ + 3-Hydroxyoctadecanoyl-CoA. 3-Oxostearoyl-CoA + NADPH + H+ <=> 3-Hydroxyoctadecanoyl-CoA + NADP+ (R07759, EC 1.1.1.330). Catalysed by 17beta-estradiol 17-dehydrogenase / very-long-chain 3-oxoacyl-CoA reductase: hsd17b12b (117254100), hsd17b12a (117262158), hsd20b2 (117272257).
3-Hydroxyoctadecanoyl-CoA => (2E)-Octadecenoyl-CoA. 3-Hydroxyoctadecanoyl-CoA <=> (2E)-Octadecenoyl-CoA + H2O (R07760, EC 4.2.1.134). Catalysed by very-long-chain (3R)-3-hydroxyacyl-CoA dehydratase: hacd4 (117246049), hacd2 (117251579), 117258695, 117262276, hacd3 (117262287), hacd1 (117264892).
NADPH + H+ + (2E)-Octadecenoyl-CoA => Stearoyl-CoA. (2E)-Octadecenoyl-CoA + NADPH + H+ <=> Stearoyl-CoA + NADP+ (R07761, EC 1.3.1.93). Catalysed by very-long-chain enoyl-CoA reductase: tecrb (117255374), tecrl2a (117264704), tecra (117268496).
Stearoyl-CoA => Oleoyl-CoA. Stearoyl-CoA + 2 Ferrocytochrome b5 + Oxygen + 2 H+ <=> Oleoyl-CoA + 2 Ferricytochrome b5 + 2 H2O (R02222, EC 1.14.19.1). Catalysed by stearoyl-CoA desaturase (Delta-9 desaturase): scd (117247398), scdb (117248382).
Oleoyl-CoA => (9Z)-Octadecenoic acid. Oleoyl-CoA + H2O <=> CoA + (9Z)-Octadecenoic acid (R08176, EC 3.1.2.2). Catalysed by acyl-coenzyme A thioesterase 1/2/4: 117262042, 117262043, acot20, 117271645; acyl-coenzyme A thioesterase 7: acot7.
Linoleoyl-CoA => gamma-Linolenoyl-CoA. Linoleoyl-CoA + 2 Ferrocytochrome b5 + Oxygen + 2 H+ <=> gamma-Linolenoyl-CoA + 2 Ferricytochrome b5 + 2 H2O (R03814, EC 1.14.19.3). Catalysed by acyl-CoA 6-desaturase (Delta-6 desaturase): fads2 (117262279).
gamma-Linolenoyl-CoA => (6Z,9Z,12Z)-Octadecatrienoic acid. gamma-Linolenoyl-CoA + H2O <=> CoA + (6Z,9Z,12Z)-Octadecatrienoic acid (R08181, EC 3.1.2.2). Catalysed by acyl-coenzyme A thioesterase 1/2/4: 117262042, 117262043, acot20, 117271645; acyl-coenzyme A thioesterase 7: acot7.
Linoleoyl-CoA => Linoleate. Linoleoyl-CoA + H2O <=> CoA + Linoleate (R08177, EC 3.1.2.2). Catalysed by acyl-coenzyme A thioesterase 1/2/4: 117262042, 117262043, acot20, 117271645; acyl-coenzyme A thioesterase 7: acot7.
(9Z,12Z,15Z)-Octadecatrienoyl-CoA => (6Z,9Z,12Z,15Z)-Octadecatetraenoyl-CoA. (9Z,12Z,15Z)-Octadecatrienoyl-CoA + 2 Ferrocytochrome b5 + Oxygen + 2 H+ <=> (6Z,9Z,12Z,15Z)-Octadecatetraenoyl-CoA + 2 Ferricytochrome b5 + 2 H2O (R07933, EC 1.14.19.3). Catalysed by acyl-CoA 6-desaturase (Delta-6 desaturase): fads2.
(9Z,12Z,15Z)-Octadecatrienoyl-CoA => (9Z,12Z,15Z)-Octadecatrienoic acid. (9Z,12Z,15Z)-Octadecatrienoyl-CoA + H2O <=> CoA + (9Z,12Z,15Z)-Octadecatrienoic acid (R08178, EC 3.1.2.2). Catalysed by acyl-coenzyme A thioesterase 1/2/4: 117262042, 117262043, acot20, 117271645; acyl-coenzyme A thioesterase 7: acot7.
Oleoyl-CoA => (6Z,9Z)-Octadecadienoyl-CoA. Oleoyl-CoA + 2 Ferrocytochrome b5 + Oxygen + 2 H+ <=> (6Z,9Z)-Octadecadienoyl-CoA + 2 Ferricytochrome b5 + 2 H2O (R12167, EC 1.14.19.3). Catalysed by acyl-CoA 6-desaturase (Delta-6 desaturase): fads2.
Stearoyl-CoA => Octadecanoic acid. Stearoyl-CoA + H2O <=> CoA + Octadecanoic acid (R08174, EC 3.1.2.2). Catalysed by acyl-coenzyme A thioesterase 1/2/4: 117262042, 117262043, acot20, 117271645; acyl-coenzyme A thioesterase 7: acot7.
Eicosanoyl-CoA => Icosanoic acid. Eicosanoyl-CoA + H2O <=> CoA + Icosanoic acid (R08175, EC 3.1.2.2). Catalysed by acyl-coenzyme A thioesterase 1/2/4: 117262042, 117262043, acot20, 117271645.
(9Z,12Z,15Z,18Z,21Z)-Tetracosapentaenoyl-CoA => (6Z,9Z,12Z,15Z,18Z,21Z)-Tetracosahexaenoyl-CoA. (9Z,12Z,15Z,18Z,21Z)-Tetracosapentaenoyl-CoA + 2 Ferrocytochrome b5 + Oxygen + 2 H+ <=> (6Z,9Z,12Z,15Z,18Z,21Z)-Tetracosahexaenoyl-CoA + 2 Ferricytochrome b5 + 2 H2O (R11110, EC 1.14.19.3). Catalysed by acyl-CoA 6-desaturase (Delta-6 desaturase): fads2.
(9Z,12Z,15Z,18Z)-Tetracosatetraenoyl-CoA => (6Z,9Z,12Z,15Z,18Z)-Tetracosapentaenoyl-CoA. (9Z,12Z,15Z,18Z)-Tetracosatetraenoyl-CoA + 2 Ferrocytochrome b5 + Oxygen + 2 H+ <=> (6Z,9Z,12Z,15Z,18Z)-Tetracosapentaenoyl-CoA + 2 Ferricytochrome b5 + 2 H2O (R11111, EC 1.14.19.3). Catalysed by acyl-CoA 6-desaturase (Delta-6 desaturase): fads2.
Icosenoyl-CoA => (8Z,11Z)-Icosadienoyl-CoA. Icosenoyl-CoA + 2 Ferrocytochrome b5 + Oxygen + 2 H+ <=> (8Z,11Z)-Icosadienoyl-CoA + 2 Ferricytochrome b5 + 2 H2O (R12168, EC 1.14.19.3). Catalysed by acyl-CoA 6-desaturase (Delta-6 desaturase): fads2.
(11Z,14Z,17Z)-Icosatrienoyl-CoA => (8Z,11Z,14Z,17Z)-Icosatetraenoyl-CoA. (11Z,14Z,17Z)-Icosatrienoyl-CoA + 2 Ferrocytochrome b5 + Oxygen + 2 H+ <=> (8Z,11Z,14Z,17Z)-Icosatetraenoyl-CoA + 2 Ferricytochrome b5 + 2 H2O (R12170, EC 1.14.19.3). Catalysed by acyl-CoA 6-desaturase (Delta-6 desaturase): fads2.
(5Z,8Z,11Z,14Z,17Z)-Icosapentaenoyl-CoA => (5Z,8Z,11Z,14Z,17Z)-Icosapentaenoic acid. (5Z,8Z,11Z,14Z,17Z)-Icosapentaenoyl-CoA + H2O <=> CoA + (5Z,8Z,11Z,14Z,17Z)-Icosapentaenoic acid (R08179, EC 3.1.2.2). Catalysed by acyl-coenzyme A thioesterase 1/2/4: 117262042, 117262043, acot20, 117271645.
(11Z,14Z)-Icosadienoyl-CoA => 8,11,14-Eicosatrienoyl-CoA. (11Z,14Z)-Icosadienoyl-CoA + 2 Ferrocytochrome b5 + Oxygen + 2 H+ <=> 8,11,14-Eicosatrienoyl-CoA + 2 Ferricytochrome b5 + 2 H2O (R12171, EC 1.14.19.3). Catalysed by acyl-CoA 6-desaturase (Delta-6 desaturase): fads2.
8,11,14-Eicosatrienoyl-CoA => Dihomo-gamma-linolenate. 8,11,14-Eicosatrienoyl-CoA + H2O <=> CoA + Dihomo-gamma-linolenate (R08182, EC 3.1.2.2). Catalysed by acyl-coenzyme A thioesterase 1/2/4: 117262042, 117262043, acot20, 117271645.
Arachidonyl-CoA => Arachidonate. Arachidonyl-CoA + H2O <=> CoA + Arachidonate (R08183, EC 3.1.2.2). Catalysed by acyl-coenzyme A thioesterase 1/2/4: 117262042, 117262043, acot20, 117271645.
Palmitoyl-CoA => Sapienoyl-CoA. Palmitoyl-CoA + 2 Ferrocytochrome b5 + Oxygen + 2 H+ <=> Sapienoyl-CoA + 2 Ferricytochrome b5 + 2 H2O (R12172, EC 1.14.19.3). Catalysed by acyl-CoA 6-desaturase (Delta-6 desaturase): fads2.
Palmitoyl-CoA => Palmitoleoyl-CoA. Palmitoyl-CoA + 2 Ferrocytochrome b5 + Oxygen + 2 H+ <=> Palmitoleoyl-CoA + 2 Ferricytochrome b5 + 2 H2O (R12173, EC 1.14.19.1). Catalysed by stearoyl-CoA desaturase (Delta-9 desaturase): scd, scdb.

## Other genes on the map
117256189: acyl-coenzyme A thioesterase 1-like [K00659; EC 2.3.1.65, 3.1.2.27, 3.1.2.2]
117256459: bile acid-CoA:amino acid N-acyltransferase-like isoform X1 [K00659; EC 2.3.1.65, 3.1.2.27, 3.1.2.2]
117256968: bile acid-CoA:amino acid N-acyltransferase-like [K00659; EC 2.3.1.65, 3.1.2.27, 3.1.2.2]
elovl5 (117248502): elongation of very long chain fatty acids protein 5 [K10244; EC 2.3.1.199]
elovl1b (117253403): elongation of very long chain fatty acids protein 1 [K10247; EC 2.3.1.199]
elovl1a (117263239): elongation of very long chain fatty acids protein 1 [K10247; EC 2.3.1.199]
elovl8b (117253780): elongation of very long chain fatty acids protein 4 [K10249; EC 2.3.1.199]
117253781: elongation of very long chain fatty acids protein 4 [K10249; EC 2.3.1.199]
117253782: elongation of very long chain fatty acids protein 4 [K10249; EC 2.3.1.199]
elovl4a (117266249): elongation of very long chain fatty acids protein 4 [K10249; EC 2.3.1.199]
117271271: elongation of very long chain fatty acids protein 4 [K10249; EC 2.3.1.199]
elovl8a (117271718): elongation of very long chain fatty acids protein 4 [K10249; EC 2.3.1.199]
elovl7a (117252821): elongation of very long chain fatty acids protein 7 [K10250; EC 2.3.1.199]

## Modules complete in this genome
Fatty acid elongation in endoplasmic reticulum (M00415)
beta-Oxidation, peroxisome, VLCFA (M00861)
